A KEGG organism pathway
Organism: Thermomonas brevis (Prokaryotes > Bacteria > other Gammaproteobacteria > Thermomonas)
Projected from a reference pathway through KEGG orthologs, so not all of it need apply to this organism.

Genes
  H9L17_08765: family 20 glycosylhydrolase [K12373; EC 3.2.1.52]
  H9L17_15590: beta-N-acetylhexosaminidase [K12373; EC 3.2.1.52]
  H9L17_09140: glycoside hydrolase family 2 protein [K01192; EC 3.2.1.25]
  H9L17_12690: N(4)-(beta-N-acetylglucosaminyl)-L-asparaginase [K01444; EC 3.5.1.26]

Name of this pathway: Other glycan degradation - Thermomonas brevis
KEGG pathway tbv00511
Class: Metabolism > Glycan biosynthesis and metabolism
